Gluconeogenesis in Falsiroseomonas algicola

Class: Carbohydrate biosynthesis. Proteins placed by automatic annotation (unreviewed entries).

Member: glucose-6-phosphate isomerase (EC 5.3.1.9). Genes: pgi (G3576_14985, A0A6M1LLW4)
  alpha-D-glucose 6-phosphate = beta-D-fructose 6-phosphate [RHEA:11816]
Member: triose-phosphate isomerase (EC 5.3.1.1). Genes: tpiA (G3576_17615, A0A6M1LNA3)
  D-glyceraldehyde 3-phosphate = dihydroxyacetone phosphate [RHEA:18585]
Member: phosphoenolpyruvate carboxykinase (ATP) (EC 4.1.1.49). Genes: pckA (G3576_13560, A0A6M1LL31)
  oxaloacetate + ATP = phosphoenolpyruvate + ADP + CO2 [RHEA:18617]
